L-glutamate biosynthesis IV

Organism: Humulus lupulus
Source: HopCyc enzyme list, placed on PMN pathways by enzyme name (computationally predicted pathway/genome database)

Reaction steps:
1. L-glutamine + 2-oxoglutarate + NADH + H+ => 2 L-glutamate + NAD+ (EC 1.4.1.14; GLUTAMATE-SYNTHASE-NADH-RXN)
   enzyme: glutamate synthase, encoded by 001545F.G21, 000424F.G24, 000424F.G22, 000424F.G21, 000424F.G23, 001545F.G20

Genes (6): 001545F.G21, 000424F.G24, 000424F.G22, 000424F.G21, 000424F.G23, 001545F.G20

Identifier: GLUGLNSYN-PWY
Synonyms: L-glutamate biosynthesis from L-glutamine
Pathway class: L-glutamate Biosynthesis
Part of: ammonia assimilation cycle I
Linked pathways: L-glutamine -> L-glutamine biosynthesis I
Evidence in the reference record: author statement, computational

Summary (from the reference record of this pathway):
Glutamate synthase (glutamine-oxoglutarate aminotransferase, GOGAT) is an important enzyme involved in ammonia (nitrogen) assimilation. Arabidopsis, like many other plants, has both NADH-dependent and Ferredoxin-dependent GOGAT (Fd-GOGAT). The ferredoxin-dependent GOGAT is the predominant form found in Arabidopsis (glutamate biosynthesis V).
